# Chromatin organisation > nucleosome remodeling > INO80 chromatin remodeling complex > component IES6

Organism: Zostera marina
Source: MapMan bin assignment (PLAZA 5.0)

Genes assigned to this bin (1):
- Zosma06g25560

Identifier: 12.4.3.4
Parent bin: Chromatin organisation > nucleosome remodeling > INO80 chromatin remodeling complex
